Phosphotransferase system (PTS) - Streptomyces deccanensis
KEGG pathway sdec02060
Organism: Streptomyces deccanensis (Prokaryotes > Bacteria > Actinomycetota > Streptomyces)
Projected from a reference pathway through KEGG orthologs, so not all of it need apply to this organism.
Class: Environmental Information Processing > Membrane transport

The phosphoenolpyruvate (PEP)-dependent phosphotransferase system (PTS) is a major mechanism used by bacteria for uptake of carbohydrates, particularly hexoses, hexitols, and disaccharides, where the source of energy is from PEP. The PTS consists of two general components, enzyme I (EI) and histidine phosphocarrier protein (HPr), and of membrane-bound sugar specific permeases (enzymes II). Each enzyme II (EII) complex consists of one or two hydrophobic integral membrane domains (domains C and D) and two hydrophilic domains (domains A and B). EII complexes may exist as distinct proteins or as a single multidomain protein. The PTS catalyzes the uptake of carbohydrates and their conversion into their respective phosphoesters during transport. There are four successive phosphoryl transfers in the PTS. Initial autophosphorylation of EI, using PEP as a substrate, is followed by transfer of the phosphoryl group from EI to HPr. EIIA catalyzes the self-phosphoryl transfer from HPr after which the phosphoryl group is transferred to histidine or cysteine residues of EIIB. The sugar is transported through the membrane-bound EIIC and is phosphorylated by the appropriate sugar-specific EIIB.

[Interactions and regulation (reference wiring, genes placed by orthology)]
ptsP activates L3078_00800 [ptsH]/L3078_33625 [ptsH] by phosphorylation.
L3078_00800 [ptsH]/L3078_33625 [ptsH] activates L3078_07970 [crr], L3078_17655 [nagE] and the complex of L3078_00790 [srlE] + L3078_00785 [srlB] + L3078_00795 [srlA] by phosphorylation.
L3078_07970 [crr] is linked to D-Glucose 6-phosphate (relation type not given).
L3078_17655 [nagE] is linked to N-Acetyl-D-glucosamine 6-phosphate (relation type not given).
L3078_07970 [crr] is linked to Maltose 6'-phosphate/D-Glucose 6-phosphate (relation type not given).
L3078_07970 [crr] is linked to Arbutin 6-phosphate/Salicin 6-phosphate/6-Phospho-beta-D-glucosyl-(1,4)-D-glucose (relation type not given).
L3078_07970 [crr] is linked to N-Acetylmuramic acid 6-phosphate (relation type not given).
L3078_07970 [crr] is linked to alpha,alpha'-Trehalose 6-phosphate (relation type not given).
The complex of L3078_00790 [srlE] + L3078_00785 [srlB] + L3078_00795 [srlA] is linked to Sorbitol 6-phosphate (relation type not given).
L3078_00800 [ptsH]/L3078_33625 [ptsH] activates L3078_19420 [fruA] by phosphorylation.
D-Glucose is linked to L3078_07970 [crr] (relation type not given).
pfkB is linked to beta-D-Fructose 1,6-bisphosphate (relation type not given).
N-Acetyl-D-glucosamine is linked to L3078_17655 [nagE] (relation type not given).
Maltose/D-Glucose is linked to L3078_07970 [crr] (relation type not given).
Arbutin/Salicin/Cellobiose is linked to L3078_07970 [crr] (relation type not given).
alpha,alpha-Trehalose is linked to L3078_07970 [crr] (relation type not given).
N-Acetylmuramate is linked to L3078_07970 [crr] (relation type not given).
D-Sorbitol is linked to the complex of L3078_00790 [srlE] + L3078_00785 [srlB] + L3078_00795 [srlA] (relation type not given).

[Genes]
ptsP (L3078_00740): phosphoenolpyruvate--protein phosphotransferase [K08483; EC 2.7.3.9]
L3078_00785: PTS glucitol/sorbitol transporter subunit IIA [K02781; EC 2.7.1.198]
L3078_00790: PTS sorbitol transporter subunit IIB [K02782; EC 2.7.1.198]
L3078_00795: PTS glucitol/sorbitol transporter subunit IIC [K02783]
L3078_00800: HPr family phosphocarrier protein [K02784]
L3078_07970: PTS glucose transporter subunit IIA [K02777; EC 2.7.1.-]
ptsP (L3078_07975): phosphoenolpyruvate--protein phosphotransferase [K08483; EC 2.7.3.9]
L3078_17655: PTS transporter subunit EIIC [K02804; EC 2.7.1.193]
L3078_19420: fructose-specific PTS transporter subunit EIIC [K02770; EC 2.7.1.202]
pfkB (L3078_19425): 1-phosphofructokinase [K00882; EC 2.7.1.56]
L3078_33625: HPr family phosphocarrier protein [K02784]

[Compounds on the reference map, across all species]
Pyruvate; D-Glucose; Ascorbate; Phosphoenolpyruvate; Sucrose; D-Glucose 6-phosphate; D-Fructose; D-Galactose; N-Acetyl-D-glucosamine; D-Mannose; Cellobiose; Maltose; Lactose; D-Mannose 6-phosphate; D-Glucosamine; D-Glucosamine 6-phosphate; D-Fructose 1,6-bisphosphate; N-Acetyl-D-glucosamine 6-phosphate; Mannitol; D-Mannitol 1-phosphate; alpha,alpha'-Trehalose 6-phosphate; Nitrogen; D-Sorbitol; alpha,alpha-Trehalose; D-Fructose 1-phosphate; Sorbitol 6-phosphate; D-Galactose 6-phosphate; N-Acetyl-D-galactosamine; Salicin; Sorbose; Chitobiose; Galactitol; D-Glucoside; D-Galactosamine; N-Acetylmuramate; Sorbose 1-phosphate; Maltose 6'-phosphate; 2-Amino-2-deoxy-D-gluconate; 6-Phospho-beta-D-glucosyl-(1,4)-D-glucose; Lactose 6'-phosphate; Arbutin; Arbutin 6-phosphate; Salicin 6-phosphate; Galactitol 1-phosphate; N-Acetyl-D-galactosamine 6-phosphate; D-Galactosamine 6-phosphate; 2-O-(alpha-D-Mannosyl)-D-glycerate; L-Ascorbate 6-phosphate; Fructoselysine; Fructoselysine 6-phosphate; Sucrose 6-phosphate; N-Acetylmuramic acid 6-phosphate; 2-O-(6-Phospho-alpha-mannosyl)-D-glycerate; D-Glucosaminate-6-phosphate; Glucoselysine; Glucoselysine-6-phosphate; N,N'-Diacetylchitobiose 6'-phosphate

[Related pathways]
Fructose and mannose metabolism
